# Folate transport and metabolism - Echinicola strongylocentroti
KEGG pathway est04981
Organism: Echinicola strongylocentroti (Prokaryotes > Bacteria > Bacteroidota > Echinicola)
Derived from the reference map by orthology, which does not show that the pathway is active here.
Class: Organismal Systems > Digestive system

[Genes]
  DN752_13525: 5-formyltetrahydrofolate cyclo-ligase [K01934; EC 6.3.3.2]
  DN752_18225: dihydrofolate reductase [K00287; EC 1.5.1.3]
  glyA (DN752_11965): serine hydroxymethyltransferase [K00600; EC 2.1.2.1]
  DN752_20495: thymidylate synthase [K00560; EC 2.1.1.45]
  DN752_23855: 5-methyltetrahydrofolate--homocysteine methyltransferase [K00548; EC 2.1.1.13]
  metH (DN752_23860): methionine synthase [K00548; EC 2.1.1.13]
